XMP biosynthesis via de novo pathway in Streptosporangium album

Class: Purine metabolism. Proteins placed by automatic annotation (unreviewed entries).

Sub-pathway: XMP from IMP
Step 1 of 1: IMP dehydrogenase (EC 1.1.1.205). Genes: guaB (FHR32_003958, A0A7W7RY06)
  IMP + NAD(+) + H2O = XMP + NADH + H(+) [RHEA:11708]
